2885351.3 (emmamglass/ProbioticsAndWomensHealth): Cysteine and methionine metabolism
Organism: Hominisplanchenecus faecis
18 reactions and 33 genes.
The model file names no subsystems; reactions are grouped by the subsystem or pathway that their identifiers have in BiGG, VMH, KEGG or MetaCyc, so a group may be only a fragment of its pathway.
The model names genes by KEGG entries, such as taz:TREAZ_1604. These are probably homologs, not this organism's own genes.

1. Serine Acetyltransferase (rxn27109_c), EC 2.3.1.30
   L-Serine + Acetyl-CoA <=> O-Acetyl-L-serine + CoA  (cytosol)
   Genes: taz:TREAZ_1604

2. Cysteine Synthase (rxn32343_c), EC 2.5.1.47, 2.5.1.65
   H2S + O-Acetyl-L-serine => Acetate + L-Cysteine  (cytosol)
   Genes: pfla:Pflav_073950 or rob:CK5_24170

3. CGT (rxn34671_c), EC 2.6.1.1, 2.6.1.3
   L-Glutamate + Mercaptopyruvate <=> 2-Oxoglutarate + L-Cysteine  (cytosol)
   Genes: blau:DQQ01_13830

4. 2-keto-4-methylthiobutyrate transamination (rxn32249_c), EC 2.6.1.5, 2.6.1.57
   4-methylthio 2-oxobutyrate + L-Glutamate <=> 2-Oxoglutarate + L-Methionine  (cytosol)
   Genes: mdv:C5Q96_00430

5. L-Cysteate:2-oxoglutarate aminotransferase (rxn33740_c), EC 2.6.1.1
   L-Cysteate + 2-Oxoglutarate <=> 3-Sulfopyruvate + L-Glutamate  (cytosol)
   Genes: blau:DQQ01_13830

6. 3-Sulfino-L-Alanine:2-Oxoglutarate Aminotransferase (rxn33295_c), EC 2.6.1.1
   3-Sulfinoalanine + 2-Oxoglutarate <=> 3-Sulfinopyruvate + L-Glutamate  (cytosol)
   Genes: blau:DQQ01_13830

7. 5-Methyltetrahydrofolate:L-homocysteine S-methyltransferase (rxn35345_c), EC 2.1.1.13
   Homocysteine + 5-Methyltetrahydrofolate <=> L-Methionine + Tetrahydrofolate  (cytosol)
   Genes: daa:AKL17_2636 or byl:A4V09_16905

8. Methionine Adenosyltransferase (rxn28979_c), EC 2.5.1.6
   H2O + ATP + L-Methionine => Phosphate + PPi + S-Adenosyl-L-methionine + H+  (cytosol)
   Genes: blau:DQQ01_01555 or coo:CCU_03990

9. DNA (cytosine-5-)-methyltransferase (rxn35283_c), EC 2.1.1.37
   DNA cytosine + S-Adenosyl-L-methionine <=> DNA 5-methylcytosine + S-Adenosyl-homocysteine + H+  (cytosol)
   Genes: kan:IMCC3317_29760 or ral:Rumal_2514 or cce:Ccel_2549 or sgq:SGLAD_v1c04160 or dsw:QR90_05065 or gle:CJD39_08640 or cly:Celly_0997 or myz:BK054_02060 or pey:EE896_21945 or fpla:A4U99_01540 or aarg:Aargi30884_20100 or aeq:AEQU_2084 or bson:S101395_04807 or blab:EYS05_05615 or blau:DQQ01_14690

10. S-Adenosyl-L-homocysteine homocysteinylribohydrolase (rxn00143_c), EC 3.2.2.9
   H2O + S-Adenosyl-homocysteine <=> S-Ribosylhomocysteine + Adenine  (cytosol)
   Genes: rum:CK1_16850

11. 5'-methylthioadenosine nucleosidase (rxn30734_c), EC 3.2.2.16, 3.2.2.9
   H2O + 5-Methylthioadenosine <=> 5-Methylthio-D-ribose + Adenine  (cytosol)
   Genes: rum:CK1_16850

12. S-(5-deoxy-D-ribos-5-yl)-L-homocysteine homocysteine-lyase[(4S)-4,5-dihydroxypentan-2,3-dione-forming] (rxn14169_c), EC 4.4.1.21
   S-Ribosylhomocysteine => N-(3-Oxododecanoyl)homoserine lactone + Homocysteine  (cytosol)
   Genes: blau:DQQ01_05405

13. 3-Mercaptolactate:NAD+ oxidoreductase (rxn02228_c), EC 1.1.1.27
   3-Mercaptolactate + NAD <=> Mercaptopyruvate + NADH + H+  (cytosol)
   Genes: bpro:PMF13cell1_01669

14. Homoserine O-Succinyltransferase (rxn33981_c), EC 2.3.1.46
   Succinyl-CoA + L-Homoserine => O-Succinyl-L-homoserine + CoA  (cytosol)
   Genes: rob:CK5_31040 or mef:MSWH1_1771

15. Acetyl-CoA:L-homoserine O-acetyltransferase (rxn01303_c), EC 2.3.1.31
   Acetyl-CoA + L-Homoserine => CoA + O-Acetyl-L-homoserine  (cytosol)
   Genes: rob:CK5_31040 or mef:MSWH1_1771

16. O-Acetyl-L-Homoserine:Hydrogen Sulfide S-(3-Amino-3-Carboxypropyl)Transferase (rxn35281_c), EC 2.5.1.49, 4.2.99.10
   H2S + O-Acetyl-L-homoserine => Acetate + Homocysteine  (cytosol)
   Genes: rob:CK5_24180 or rob:CK5_12490 or gfe:Gferi_06120

17. Putrescine Aminopropyltransferase (rxn28988_c), EC 2.5.1.16
   Putrescine + S-Adenosylmethioninamine <=> 5-Methylthioadenosine + Spermidine + H+  (cytosol)
   Genes: cct:CC1_03130

18. S-Adenosylmethioninamine:Spermidine 3-Aminopropyltransferase (rxn34576_c), EC 2.5.1.16, 2.5.1.22
   Spermine + H+ + 5-Methylthioadenosine <=> Spermidine + S-Adenosylmethioninamine  (cytosol)
   Genes: cct:CC1_03130

Genes: taz:TREAZ_1604, kan:IMCC3317_29760, ral:Rumal_2514, cce:Ccel_2549, sgq:SGLAD_v1c04160, dsw:QR90_05065, gle:CJD39_08640, cly:Celly_0997, myz:BK054_02060, pey:EE896_21945, fpla:A4U99_01540, aarg:Aargi30884_20100, aeq:AEQU_2084, bson:S101395_04807, blab:EYS05_05615, blau:DQQ01_14690, daa:AKL17_2636, byl:A4V09_16905, rob:CK5_24180, rob:CK5_12490, gfe:Gferi_06120, cct:CC1_03130, blau:DQQ01_01555, coo:CCU_03990, bpro:PMF13cell1_01669, pfla:Pflav_073950, rob:CK5_24170, rob:CK5_31040, mef:MSWH1_1771, mdv:C5Q96_00430, rum:CK1_16850, blau:DQQ01_13830, blau:DQQ01_05405